Organism: Tachuris rubrigastra. Proteins placed by automatic annotation (unreviewed entries).

Sub-pathway: (S)-lactate from pyruvate
Step 1 of 1: L-lactate dehydrogenase (EC 1.1.1.27). Genes: Ldha (TACRUB_R06565, A0A7K4W219), Ldhb (TACRUB_R13107, A0A7K4WNH1)
  (S)-lactate + NAD(+) = pyruvate + NADH + H(+) [RHEA:23444]

Pathway: pyruvate fermentation to lactate (fermentation) in Tachuris rubrigastra.
